Pathway: Amino sugar and nucleotide sugar metabolism - Fusarium musae
KEGG pathway fmu00520
Organism: Fusarium musae (Eukaryotes > Fungi > Ascomycetes > Sordariomycetes)
Projected from a reference pathway through KEGG orthologs, so not all of it need apply to this organism.
Class: Metabolism > Glycan biosynthesis and metabolism

UDP-GlcNAc biosynthesis, eukaryotes, Fru-6P => UDP-GlcNAc (module M00892, complete in this genome):
1. D-Fructose 6-phosphate => D-Glucosamine 6-phosphate. L-Glutamine + D-Fructose 6-phosphate <=> L-Glutamate + D-Glucosamine 6-phosphate (R00768, EC 2.6.1.16). Catalysed by glutamine---fructose-6-phosphate transaminase (isomerizing): GFA1 (J7337_000694).
2. D-Glucosamine 6-phosphate => N-Acetyl-D-glucosamine 6-phosphate. Acetyl-CoA + D-Glucosamine 6-phosphate <=> CoA + N-Acetyl-D-glucosamine 6-phosphate (R02058, EC 2.3.1.4). Catalysed by glucosamine-phosphate N-acetyltransferase: J7337_007306, J7337_008892.
3. N-Acetyl-D-glucosamine 6-phosphate <=> N-Acetyl-alpha-D-glucosamine 1-phosphate (R08193, EC 5.4.2.3). Catalysed by phosphoacetylglucosamine mutase: J7337_000760.
4. N-Acetyl-alpha-D-glucosamine 1-phosphate => UDP-N-acetyl-alpha-D-glucosamine. UTP + N-Acetyl-alpha-D-glucosamine 1-phosphate <=> Diphosphate + UDP-N-acetyl-alpha-D-glucosamine (R00416, EC 2.7.7.23). Catalysed by UDP-N-acetylglucosamine/UDP-N-acetylgalactosamine diphosphorylase: J7337_001352.

UDP-Glc biosynthesis, Glc => UDP-Glc (module M00549, complete in this genome):
1. alpha-D-Glucose => alpha-D-Glucose 6-phosphate. ATP + alpha-D-Glucose <=> ADP + alpha-D-Glucose 6-phosphate (R01786, EC 2.7.1.1). Catalysed by hexokinase: J7337_001039, J7337_002008, J7337_008250, J7337_008411, J7337_013159.
2. alpha-D-Glucose 6-phosphate <=> D-Glucose 1-phosphate. D-Glucose 1-phosphate <=> alpha-D-Glucose 6-phosphate (R00959, EC 5.4.2.2). Catalysed by phosphoglucomutase: J7337_001150.
3. D-Glucose 1-phosphate <=> UDP-glucose. UTP + D-Glucose 1-phosphate <=> Diphosphate + UDP-glucose (R00289, EC 2.7.7.9). Catalysed by UTP--glucose-1-phosphate uridylyltransferase: FYU1 (J7337_001018).

GDP-Man biosynthesis, Man => GDP-Man (module M01015, complete in this genome):
1. D-Mannose => D-Mannose 6-phosphate. ATP + D-Mannose <=> ADP + D-Mannose 6-phosphate (R01326, EC 2.7.1.1). Catalysed by hexokinase: J7337_001039, J7337_002008, J7337_008250, J7337_008411, J7337_013159.
2. D-Mannose 6-phosphate <=> D-Mannose 1-phosphate (R01818, EC 5.4.2.8). Catalysed by phosphomannomutase: PMM1 (J7337_002892), J7337_013587.
3. D-Mannose 1-phosphate <=> GDP-mannose. GTP + D-Mannose 1-phosphate <=> Diphosphate + GDP-mannose (R00885, EC 2.7.7.13). Catalysed by mannose-1-phosphate guanylyltransferase: J7337_004270, MPG1 (J7337_008249).

UDP-Gal biosynthesis, Gal => UDP-Gal (module M00554, complete in this genome):
1. alpha-D-Galactose => alpha-D-Galactose 1-phosphate. ATP + alpha-D-Galactose <=> ADP + alpha-D-Galactose 1-phosphate (R01092, EC 2.7.1.6). Catalysed by galactokinase: J7337_011541.
2. alpha-D-Galactose 1-phosphate <=> UDP-alpha-D-galactose. UDP-glucose + alpha-D-Galactose 1-phosphate <=> D-Glucose 1-phosphate + UDP-alpha-D-galactose (R00955, EC 2.7.7.12). Catalysed by UDPglucose--hexose-1-phosphate uridylyltransferase: GAL7 (J7337_009479).

UDP-GlcA/GalA biosynthesis, UDP-Glc => UDP-GlcA => UDP-GalA (module M00999, complete in this genome):
1. UDP-glucose => UDP-glucuronate. UDP-glucose + H2O + 2 NAD+ <=> UDP-glucuronate + 2 NADH + 2 H+ (R00286, EC 1.1.1.22). Catalysed by UDPglucose 6-dehydrogenase: J7337_011698.
2. UDP-glucuronate <=> UDP-D-galacturonate (R01385, EC 5.1.3.6). Catalysed by UDP-glucuronate 4-epimerase: J7337_007390.

UDP-Galf biosynthesis, UDP-Glc => UDP-Galf (module M01004, complete in this genome):
1. UDP-glucose <=> UDP-alpha-D-galactose (R00291, EC 5.1.3.2). Catalysed by UDP-glucose 4-epimerase: J7337_002115, J7337_009453.
2. UDP-alpha-D-galactose <=> UDP-alpha-D-galactofuranose (R00505, EC 5.4.99.9). Catalysed by UDP-galactopyranose mutase: J7337_006667, J7337_011984.

Further reactions:
- N-Acetyl-alpha-D-galactosamine 1-phosphate <=> UDP-N-acetyl-D-galactosamine. UTP + N-Acetyl-alpha-D-galactosamine 1-phosphate <=> Diphosphate + UDP-N-acetyl-D-galactosamine (R10183, EC 2.7.7.83). Catalysed by UDP-N-acetylglucosamine/UDP-N-acetylgalactosamine diphosphorylase: J7337_001352.
- UDP-glucuronate => UDP-D-xylose. UDP-glucuronate <=> UDP-D-xylose + CO2 (R01384, EC 4.1.1.35). Catalysed by UDP-glucuronate decarboxylase: J7337_005019.
- D-Fructose 6-phosphate <=> D-Mannose 6-phosphate. D-Mannose 6-phosphate <=> D-Fructose 6-phosphate (R00772, EC 5.3.1.8). Catalysed by mannose-6-phosphate isomerase: J7337_004254, J7337_011961.
- D-Glucosamine 6-phosphate => D-Fructose 6-phosphate. D-Glucosamine 6-phosphate + H2O <=> D-Fructose 6-phosphate + Ammonia (R00765, EC 3.5.99.6). Catalysed by glucosamine-6-phosphate deaminase: J7337_002006, J7337_008410.
- UDP-N-acetyl-alpha-D-glucosamine => Chitin. UDP-N-acetyl-alpha-D-glucosamine + Chitin <=> UDP + Chitin (R02335, EC 2.4.1.16). Catalysed by chitin synthase: CHS4 (J7337_000620), J7337_001860, CHS2 (J7337_005298), CHS1_1 (J7337_005750), CHS3 (J7337_005961), J7337_010695, J7337_010708, J7337_010709, CHS1_2 (J7337_013371).
- Chitin => N-Acetyl-D-glucosamine. Chitin + H2O <=> N-Acetyl-D-glucosamine + Chitin (R01206, EC 3.2.1.14, 3.2.1.231). Catalysed by chitinase: J7337_000778, J7337_001385, J7337_003290, J7337_003348, J7337_005020, J7337_007956, J7337_008616, J7337_009796, CHIB1 (J7337_010031), J7337_011603, CHI1 (J7337_012440), J7337_012874, J7337_013930; exo-chitodextrinase (reducing end): J7337_003185.
- N-Acetyl-D-glucosamine 6-phosphate => D-Glucosamine 6-phosphate. N-Acetyl-D-glucosamine 6-phosphate + H2O <=> D-Glucosamine 6-phosphate + Acetate (R02059, EC 3.5.1.25). Catalysed by N-acetylglucosamine-6-phosphate deacetylase: J7337_008407.
- D-Glucosamine => D-Glucosamine 6-phosphate. ATP + D-Glucosamine <=> ADP + D-Glucosamine 6-phosphate (R01961, EC 2.7.1.1). Catalysed by hexokinase: J7337_001039, J7337_002008, J7337_008250, J7337_008411, J7337_013159.
- Chitosan => D-Glucosaminide. Chitosan + H2O <=> D-Glucosaminide + Chitosan (R02833, EC 3.2.1.132). Catalysed by chitosanase: J7337_008139.
- D-Glucosaminide => D-Glucosamine. D-Glucosamine + D-Glucosaminide <=> D-Glucosaminide + H2O (R01966, EC 3.2.1.165). Catalysed by exo-1,4-beta-D-glucosaminidase: J7337_012168.
- Chitin => Chitobiose. Chitin + H2O <=> Chitobiose + Chitin (R02334, EC 3.2.1.14). Catalysed by chitinase: J7337_000778, J7337_001385, J7337_003290, J7337_003348, J7337_005020, J7337_007956, J7337_008616, J7337_009796, CHIB1, J7337_011603, CHI1, J7337_012874, J7337_013930.
- Chitobiose => N-Acetyl-D-glucosamine. Chitobiose + H2O <=> 2 N-Acetyl-D-glucosamine (R00022, EC 3.2.1.52). Catalysed by beta-N-acetylhexosaminidase: J7337_003681, J7337_008406; hexosaminidase: J7337_000609, J7337_010045.
- alpha-D-Glucose 6-phosphate <=> beta-D-Fructose 6-phosphate (R02740, EC 5.3.1.9). Catalysed by glucose-6-phosphate isomerase: PGI1 (J7337_006488).
- alpha-D-Glucose 6-phosphate <=> D-Fructose 6-phosphate (R13199, EC 5.3.1.9). Catalysed by glucose-6-phosphate isomerase: PGI1.
- 1,4-beta-D-Xylan => D-Xylose. D-Xylose + 1,4-beta-D-Xylan <=> 1,4-beta-D-Xylan + H2O (R01433, EC 3.2.1.37). Catalysed by xylan 1,4-beta-xylosidase: J7337_005972, J7337_010064; xylan 1,4-beta-xylosidase: J7337_000101.
- Arabinan => L-Arabinose. Arabinan + H2O <=> Arabinan + L-Arabinose (R01762, EC 3.2.1.55). Catalysed by alpha-L-arabinofuranosidase: J7337_002086, J7337_003238; non-reducing end alpha-L-arabinofuranosidase: J7337_004964, J7337_013714.
- D-Fructose => D-Fructose 6-phosphate. ATP + D-Fructose <=> ADP + D-Fructose 6-phosphate (R00760, EC 2.7.1.1). Catalysed by hexokinase: J7337_001039, J7337_002008, J7337_008250, J7337_008411, J7337_013159.

Modules complete in this genome:
- UDP-Glc biosynthesis, Glc => UDP-Glc (M00549)
- UDP-Gal biosynthesis, Gal => UDP-Gal (M00554)
- UDP-GlcNAc biosynthesis, eukaryotes, Fru-6P => UDP-GlcNAc (M00892)
- UDP-GlcA/GalA biosynthesis, UDP-Glc => UDP-GlcA => UDP-GalA (M00999)
- UDP-Galf biosynthesis, UDP-Glc => UDP-Galf (M01004)
- GDP-Man biosynthesis, Man => GDP-Man (M01015)
- GDP-Man biosynthesis, Fru-6P => GDP-Man (M01000)
